Organism: Chitinophaga costaii. Proteins placed by automatic annotation (unreviewed entries).

Member: lipid IVA 3-deoxy-D-manno-octulosonic acid transferase (EC 2.4.99.12). Genes: GA0116948_101627 (A0A1C3ZZU2)
  lipid IVA (E. coli) + CMP-3-deoxy-beta-D-manno-octulosonate = alpha-Kdo-(2->6)-lipid IVA (E. coli) + CMP + H(+) [RHEA:28066]

Pathway: LPS core biosynthesis (bacterial outer membrane biogenesis) in Chitinophaga costaii.
